Acetate Metabolism (SMP0355331, PW361130)

Organism: Fusobacterium periodonticum 1_1_41FAA
Category: Metabolite Pathway / Metabolic
Propagated by homology from SMP0002102

Summary
The acetate biosynthesis starts with acetyl-CoA reacting with phosphate through a phosphate acetyltransferase resulting in the release of a coenzyme A and an acetyl phosphate. The latter compound in turn reacts with ADP through an acetate kinase resulting in the release of an ATP and an acetate. The acetate reacts with ATP and coenzyme A through an acetyl-CoA synthase resulting in the release of a diphosphate, an AMP and an acetyl-CoA. Acetyl-CoA can be biosynthesized by acetoacetate reacting with an acetyl-CoA through an acetoacetyl-CoA transferase resulting in the release of an acetate and an acetoacetyl-CoA. The acetoacetyl-CoA reacts with an acetyl-CoA acetyltransferase resulting in the release of an coenzyme A and 2 acetyl-CoA

Reactions among these elements
1. Acetoacetyl-CoA => Coenzyme A + Acetyl-CoA; catalyst: acetyl-CoA acetyltransferase
2. Acetoacetyl-CoA + Coenzyme A <=> 2 Acetyl-CoA; catalyst: acetyl-CoA acetyltransferase, Acetyl-CoA acetyltransferase
3. Acetylphosphate + Adenosine diphosphate => Adenosine triphosphate + Acetic acid; catalyst: acetate kinase

Compounds and other labels in the diagram
Acetic acid; Acetoacetic acid; Acetoacetyl-CoA; Acetyl-CoA; Acetylphosphate; Adenosine diphosphate; Adenosine monophosphate; Adenosine triphosphate; Coenzyme A; Magnesium; Phosphate; Pyrophosphate